One subsystem of EMBL GEMs Leptospira biflexa serovar Patoc strain Patoc 1 Paris, a genome-scale metabolic model of Leptospira biflexa serovar Patoc strain Patoc 1 Paris: 12 reactions and 9 genes.
The model file names no subsystems; reactions are grouped by the subsystem or pathway that their identifiers have in BiGG, VMH, KEGG or MetaCyc, so a group may be only a fragment of its pathway.

1. Aspartate kinase, EC 2.7.2.4
   L-Aspartate + ATP <=> 4-Phospho-L-aspartate + ADP  (cytosol)
   Genes: WP_012387221.1

2. Homoserine dehydrogenase (NADPH), EC 1.1.1.3
   L-Homoserine + NADP+ <=> L-Aspartate 4-semialdehyde + H+ + NADPH  (cytosol)
   Genes: WP_012387101.1

3. Dihydrodipicolinate synthase
   L-Aspartate 4-semialdehyde + Pyruvate => 2,3-Dihydrodipicolinate + H+ + 2 H2O  (cytosol)
   Genes: WP_012387752.1

4. Dihydrodipicolinate reductase (NADPH), EC 1.3.1.26
   2,3-Dihydrodipicolinate + H+ + NADPH => NADP+ + 2,3,4,5-Tetrahydrodipicolinate  (cytosol)
   Genes: WP_012387753.1

5. Tetrahydrodipicolinate succinylase, EC 2.3.1.117
   H2O + Succinyl-CoA + 2,3,4,5-Tetrahydrodipicolinate => CoA + N-Succinyl-2-L-amino-6-oxoheptanedioate  (cytosol)

6. Succinyldiaminopimelate transaminase, EC 2.6.1.17
   2-Oxoglutarate + N-Succinyl-LL-2,6-diaminoheptanedioate <=> L-Glutamate + N-Succinyl-2-L-amino-6-oxoheptanedioate  (cytosol)

7. Homoserine kinase, EC 2.7.1.39
   ATP + L-Homoserine => ADP + H+ + O-Phospho-L-homoserine  (cytosol)
   Genes: WP_012388139.1

8. Threonine synthase, EC 4.2.3.1
   H2O + O-Phospho-L-homoserine => Phosphate + L-Threonine  (cytosol)

9. Succinyl-diaminopimelate desuccinylase, EC 3.5.1.18
   H2O + N-Succinyl-LL-2,6-diaminoheptanedioate => LL-2,6-Diaminoheptanedioate + Succinate  (cytosol)
   Genes: WP_012390278.1

10. Diaminopimelate epimerase, EC 5.1.1.7
   LL-2,6-Diaminoheptanedioate <=> Meso-2,6-Diaminoheptanedioate  (cytosol)
   Genes: WP_012476131.1

11. Diaminopimelate decarboxylase, EC 4.1.1.20
   Meso-2,6-Diaminoheptanedioate + H+ => CO2 + L-Lysine  (cytosol)
   Genes: WP_012388421.1

12. Lysine decarboxylase, EC 4.1.1.18
   H+ + L-Lysine => 1,5-Diaminopentane + CO2  (cytosol)
   Genes: WP_012387712.1

Subsystem: Threonine and Lysine Metabolism